ecModel_batch_improved (Yeast-Species-GEMs, ec_Komagataella_pastoris_GEM): Exchange and demand reactions
Organism: Komagataella phaffii GS115
495 reactions.

Boundary reactions, extracellular, leaves the system: (1->3)-beta-D-glucan; (R)-carnitine; (R)-lactate; (R)-mevalonate; (R)-pantothenate; (R,R)-2,3-butanediol; (S)-3-methyl-2-oxopentanoate; (S)-lactate; (S)-malate; 1-(sn-glycero-3-phospho)-1D-myo-inositol; 1-acylglycerophosphocholine; 2'-deoxyadenosine; 2'-deoxyguanosine; 2'-deoxyinosine; 2'-deoxyuridine; 2-isopropylmalate; 2-methylbutanal; 2-methylbutanol; 2-methylbutyl acetate; 2-oxoglutarate; 2-phenylethanol; 3-methylbutanal; 4-aminobenzoate; 5-aminolevulinate; 5-formyltetrahydrofolic acid; 7,8-diaminononanoate; 8-amino-7-oxononanoate; 9H-xanthine; acetaldehyde; acetate; adenine; adenosine 3',5'-bismonophosphate; adenosine; allantoate; allantoin; trehalose; alpha-D-glucosamine 6-phosphate; ammonium; biotin; carbon dioxide; choline; citrate; cytidine; cytosine; D-arabinose; D-fructose; D-galactose; D-galacturonate; D-glucitol; D-mannose; D-ribose; D-xylose; decanoate; deoxycytidine; dTTP; episterol; ergosterol; ethanol; ethanolamine; ethyl acetate; fecosterol; FMN; folate; formate; fumarate; gamma-aminobutyrate; glutathione disulfide; glutathione; glycerol; L-glycine; glycolaldehyde; glyoxylate; guanine; guanosine; H+; hexadecanal; hypoxanthine; indol-3-ylacetaldehyde; inosine; iron(2+); isoamyl acetate; isoamylol; isobutanol; isobutyl acetate; isobutyraldehyde; L-alanine; L-arabinitol; L-arabinose; L-arginine; L-asparagine; L-aspartate; L-cysteine; L-glucitol; L-glutamate; L-glutamine; L-histidine; L-homoserine; L-isoleucine; L-leucine; L-lysine; L-methionine; L-phenylalanine; L-proline; L-serine; L-sorbose; L-threonine; L-tryptophan; L-tyrosine; L-valine; lanosterol; laurate; maltose; myo-inositol; N,N'-diformyldityrosine; nicotinate; NMN; octanoate; ornithine; oxaloacetate; palmitate; palmitoleate; pectin; phenethyl acetate; phenylacetaldehyde; phosphate; potassium; putrescine; pyridoxine; pyruvate; riboflavin; S-adenosyl-L-methionine; S-methyl-L-methionine; sn-glycero-3-phosphocholine; sodium; spermidine; spermine; stearate; succinate; sucrose; sulphate; sulphite; taurine; TDP; thiamine; TMP; thymidine; tryptophol; uracil; urea; uridine.

Boundary reactions, extracellular, leaves the system: H2O; xanthosine; xylitol; zymosterol; 14-demethyllanosterol; ergosta-5,7,22,24(28)-tetraen-3beta-ol; butyrate; hexanoate; oleate; myristate; raffinose; melibiose; cysteamine; methanol; Ala-Gly; 3-oxalomalate(3-); 6-O-alpha-D-glucopyranosyl-D-fructofuranose; 5-dehydro-D-gluconate; D-tagatose; turanose; D-glucose 6-phosphate; alpha-maltotriose; D-glucose 1-phosphate; methyl alpha-D-glucopyranoside; D-Glucosamine; glycerone; Ala-Gln; Ala-Leu; Gly-Gln; Ala-His; Gly-Asn; Ala-Glu; Gly-Met; Ala-Asp; Gly-Glu; Ala-Thr; Met-Ala; L-citrulline; 2-aminobutanoate; choline phosphate; glycerol 1-phosphate; 2-phospho-D-glyceric acid; GMP; 3-phospho-serine; O-phosphonatooxy-D-serine(2-); diphosphate; triphosphate; phosphoenolpyruvate; N(omega)-phospho-L-arginine; carbamoyl phosphate; O-phosphoethanolamine; cysteamine S-phosphate; guanosine 2'-monophosphate; glycerol 2-phosphate(2-); 3'-GMP; 2-phosphoglycolate; 6-phospho-D-gluconate; D-mannose 6-phosphate; 2',3'-cyclic GMP; O(4)-phospho-L-tyrosine; O-phospho-L-threonine; 3-phosphonato-D-glycerate(3-); adenosine 2'-phosphate; 3'-AMP; 2',3'-cyclic AMP; D-mannose 1-phosphate; AMP; N(alpha)-acetyl-L-methionine; L-Methionine S-oxide; 3-sulfino-L-alanine; N-acetyl-L-cysteine; L-cysteate; 2-hydroxyethane-1-sulfonate; acetoacetate; N-acetyl-L-glutamate; UMP; CMP; thymidine 5'-monophosphate; thymidine 3'-monophosphate; cytidine 2'-phosphate; uridine 2'-phosphate; 3'-UMP; 2',3'-cyclic CMP; 2',3'-cyclic UMP; chloride; Cu2(+); Mn(2+); Zn(2+); Mg(2+); Ca(2+).

Boundary reactions, extracellular, closed by default: bicarbonate; D-glucose; oxygen; (1->3)-beta-D-glucan; (R)-carnitine; (R)-lactate; (R)-mevalonate; (R)-pantothenate; (R,R)-2,3-butanediol; (S)-3-methyl-2-oxopentanoate; (S)-lactate; (S)-malate; 1-(sn-glycero-3-phospho)-1D-myo-inositol; 1-acylglycerophosphocholine; 2'-deoxyadenosine; 2'-deoxyguanosine; 2'-deoxyinosine; 2'-deoxyuridine; 2-isopropylmalate; 2-methylbutanal; 2-methylbutanol; 2-methylbutyl acetate; 2-oxoglutarate; 2-phenylethanol; 3-methylbutanal; 4-aminobenzoate; 5-aminolevulinate; 5-formyltetrahydrofolic acid; 7,8-diaminononanoate; 8-amino-7-oxononanoate; 9H-xanthine; acetaldehyde; acetate; adenine; adenosine 3',5'-bismonophosphate; adenosine; allantoate; allantoin; trehalose; alpha-D-glucosamine 6-phosphate; bicarbonate; biotin; carbon dioxide; choline; citrate; cytidine; cytosine; D-arabinose; D-fructose; D-galactose; D-galacturonate; D-glucitol; D-mannose; D-ribose; D-xylose; decanoate; deoxycytidine; dTTP; episterol; ergosterol; ethanol; ethanolamine; ethyl acetate; fecosterol; FMN; folate; formate; fumarate; gamma-aminobutyrate; glutathione disulfide; glutathione; glycerol; L-glycine; glycolaldehyde; glyoxylate; guanine; guanosine; hexadecanal; hypoxanthine; indol-3-ylacetaldehyde; inosine; isoamyl acetate; isoamylol; isobutanol; isobutyl acetate; isobutyraldehyde; L-alanine; L-arabinitol; L-arabinose; L-arginine; L-asparagine; L-aspartate; L-cysteine; L-glucitol; L-glutamate; L-glutamine; L-histidine; L-homoserine; L-isoleucine; L-leucine; L-lysine; L-methionine; L-phenylalanine; L-proline; L-serine; L-sorbose; L-threonine; L-tryptophan; L-tyrosine; L-valine; lanosterol; laurate; maltose; myo-inositol; N,N'-diformyldityrosine; nicotinate; NMN; octanoate; ornithine; oxaloacetate; palmitate; palmitoleate; pectin; phenethyl acetate; phenylacetaldehyde; putrescine; pyridoxine; pyruvate; riboflavin; S-adenosyl-L-methionine; S-methyl-L-methionine; sn-glycero-3-phosphocholine; spermidine; spermine; stearate; succinate; sucrose; sulphite; taurine; TDP; thiamine; TMP; thymidine; tryptophol; uracil; urea; uridine; xanthosine; xylitol; zymosterol.

Boundary reactions, extracellular, closed by default: 14-demethyllanosterol; ergosta-5,7,22,24(28)-tetraen-3beta-ol; butyrate; hexanoate; oleate; myristate; raffinose; melibiose; cysteamine; methanol; Ala-Gly; 3-oxalomalate(3-); 6-O-alpha-D-glucopyranosyl-D-fructofuranose; 5-dehydro-D-gluconate; D-tagatose; turanose; D-glucose 6-phosphate; alpha-maltotriose; D-glucose 1-phosphate; methyl alpha-D-glucopyranoside; D-Glucosamine; glycerone; Ala-Gln; Ala-Leu; Gly-Gln; Ala-His; Gly-Asn; Ala-Glu; Gly-Met; Ala-Asp; Gly-Glu; Ala-Thr; Met-Ala; L-citrulline; 2-aminobutanoate; choline phosphate; glycerol 1-phosphate; 2-phospho-D-glyceric acid; GMP; 3-phospho-serine; O-phosphonatooxy-D-serine(2-); diphosphate; triphosphate; phosphoenolpyruvate; N(omega)-phospho-L-arginine; carbamoyl phosphate; O-phosphoethanolamine; cysteamine S-phosphate; guanosine 2'-monophosphate; glycerol 2-phosphate(2-); 3'-GMP; 2-phosphoglycolate; 6-phospho-D-gluconate; D-mannose 6-phosphate; 2',3'-cyclic GMP; O(4)-phospho-L-tyrosine; O-phospho-L-threonine; 3-phosphonato-D-glycerate(3-); adenosine 2'-phosphate; 3'-AMP; 2',3'-cyclic AMP; D-mannose 1-phosphate; AMP; N(alpha)-acetyl-L-methionine; L-Methionine S-oxide; 3-sulfino-L-alanine; N-acetyl-L-cysteine; L-cysteate; 2-hydroxyethane-1-sulfonate; acetoacetate; N-acetyl-L-glutamate; UMP; CMP; thymidine 5'-monophosphate; thymidine 3'-monophosphate; cytidine 2'-phosphate; uridine 2'-phosphate; 3'-UMP; 2',3'-cyclic CMP; 2',3'-cyclic UMP.

Boundary reactions, cytoplasm, leaves the system: biomass.

Boundary reactions, cytoplasm, closed by default: lipid backbone; lipid chain; biomass; lipid backbone; lipid chain; cofactor.

Boundary reactions, cytoplasm, enters the system: cofactor; prot_pool.

Boundary reactions, extracellular, enters the system: ammonium; D-glucose; H+; iron(2+); oxygen; phosphate; potassium; sodium; sulphate; H2O; chloride; Cu2(+); Mn(2+); Zn(2+); Mg(2+); Ca(2+).